Leucine biosynthesis

Organism: Capsella rubella
Source: Plant Reactome R-CRU-1119540; GO: L-leucine biosynthetic process (GO:0009098)

Inferred computationally, by protein orthology, from the curated rice pathway; names of forms and residue numbers follow that pathway's proteins.

Parent pathway: Amino acid biosynthesis

Steps, following the curated links (steps without a link are placed after those that make their inputs):

Step 1: 2-isopropylmalate synthase
KIV + Ac-CoA + H2O -> 2-isopropylmalate + CoA-SH
Compartment: cytosol
Catalysed by: Homologues of 2-isopropylmalate synthase B (LOC_OS11G04670.1), 2-isopropylmalate synthase activity (EC 2.3.3.13)
Where:
  KIV = 3-methyl-2-oxobutanoate
  Ac-CoA = acetyl-CoA(4-)
  2-isopropylmalate = (2S)-2-isopropylmalate(2-)
  CoA-SH = coenzyme A(4-)
  Homologues of 2-isopropylmalate synthase B (LOC_OS11G04670.1) = any of Carubv10008887m, Carubv10003002m, Carubv10003885m, Carubv10021665m, Carubv10003624m, Carubv10003425m, Carubv10019832m
Follows, from another pathway: dihydroxy-acid dehydratase (in Valine biosynthesis)
Leads to: step 2

Step 2: 3-isopropylmalate dehydratase
2-isopropylmalate -> 3-isopropylmalate
Compartment: cytosol
Catalysed by: 3-isopropylmalate dehydratase, 3-isopropylmalate dehydratase activity (EC 4.2.1.33)
Where:
  3-isopropylmalate = (2R,3S)-3-isopropylmalate(2-)
  3-isopropylmalate dehydratase = any of Homologues of aconitate hydratase 1 (LOC_OS08G09200.1), Carubv10007528m, Homologues of 3-isopropylmalate dehydratase small subunit 2 (LOC_OS02G43830.1)
  Homologues of aconitate hydratase 1 (LOC_OS08G09200.1) = any of Carubv10007484m, Carubv10004061m, Carubv10012896m
  Homologues of 3-isopropylmalate dehydratase small subunit 2 (LOC_OS02G43830.1) = any of Carubv10022058m, Carubv10023897m, Carubv10023911m, Carubv10019269m
Leads to: step 3

Step 3: 3-isopropylmalate dehydrogenase
3-isopropylmalate + NAD+ -> 2-isopropyl-3-oxosuccinate + NADH + H+
Compartment: cytosol
Catalysed by: 3-isopropylmalate dehydrogenase [mitochondrial matrix], 3-isopropylmalate dehydrogenase activity (EC 1.1.1.85)
Where:
  2-isopropyl-3-oxosuccinate = (2S)-2-isopropyl-3-oxosuccinate(2-)
  3-isopropylmalate dehydrogenase = any of Homologues of IDH (NAD) r2 (LOC_OS04G40310.1, Homologues of IDH (NAD) c (LOC_OS01G16900.1)
  Homologues of IDH (NAD) r2 (LOC_OS04G40310.1 = any of Carubv10005091m, Carubv10006256m, Carubv10014012m, Carubv10013986m
  Homologues of IDH (NAD) c (LOC_OS01G16900.1) = any of Carubv10002950m, Carubv10013785m

Step 4: Branched-chain amino acid aminotransferase
KIC + L-Glu -> L-Leu + 2OG
Compartment: cytosol
Catalysed by: branched-chain-amino-acid transaminase, branched-chain-amino-acid:2-oxoglutarate transaminase activity (EC 2.6.1.42)
Where:
  KIC = 4-methyl-2-oxopentanoate
  L-Glu = L-glutamate(1-)
  L-Leu = L-leucine zwitterion
  2OG = 2-oxoglutarate(2-)
  branched-chain-amino-acid transaminase = any of Carubv10017327m, Homologues of aminotransferase domain containing protein (LOC_OS04G47190.1)
  Homologues of aminotransferase domain containing protein (LOC_OS04G47190.1) = any of Carubv10016165m, Carubv10009404m, Carubv10023567m, Carubv10010964m

Members (26): Carubv10002950m, Carubv10003002m, Carubv10003425m, Carubv10003624m, Carubv10003885m, Carubv10004061m, Carubv10005091m, Carubv10006256m, Carubv10007484m, Carubv10007528m, Carubv10008887m, Carubv10009404m, Carubv10010964m, Carubv10012896m, Carubv10013785m, Carubv10013986m, Carubv10014012m, Carubv10016165m, Carubv10017327m, Carubv10019269m, Carubv10019832m, Carubv10021665m, Carubv10022058m, Carubv10023567m, Carubv10023897m, Carubv10023911m